Organism: Hylia prasina. Proteins placed by automatic annotation (unreviewed entries).

Sub-pathway: glutaryl-CoA from L-lysine
Step 1 of 6: saccharopine dehydrogenase (NAD(+), L-glutamate-forming) (EC 1.5.1.9); saccharopine dehydrogenase (NADP(+), L-lysine-forming) (EC 1.5.1.8). Genes: Aass (HYLPRA_R09557, A0A7K5WHA2)
  L-saccharopine + NAD(+) + H2O = (S)-2-amino-6-oxohexanoate + L-glutamate + NADH + H(+) [RHEA:24520]
  L-saccharopine + NADP(+) + H2O = L-lysine + 2-oxoglutarate + NADPH + H(+) [RHEA:19373]

Not placed at a step:
Other members. Genes: Dlst (HYLPRA_R11838, A0A7K5WHP8)

Pathway: L-lysine degradation via saccharopine pathway (amino-acid degradation) in Hylia prasina.
